KBase model GCF_001908275.1: Transport, Inner Membrane
Organism: Paenibacillus xylanexedens
37 reactions and 118 genes.
The model file names no subsystems; reactions are grouped by the subsystem or pathway that their identifiers have in BiGG, VMH, KEGG or MetaCyc, so a group may be only a fragment of its pathway.

- H2O [cytosol] + ATP [cytosol] + Galactose [extracellular space] → ADP [cytosol] + Phosphate [cytosol] + H+ [cytosol] + Galactose [cytosol]. D-galactose transport via ABC system, encoded by BS614_RS09295 and mglC [BS614_RS09300] and BS614_RS09290.
- H2O [cytosol] + ATP [cytosol] + Cbl [extracellular space] → ADP [cytosol] + Phosphate [cytosol] + H+ [cytosol] + Cbl [cytosol]. Cob(1)alamin transport via ABC system (EC 3.6.3.33), encoded by BS614_RS25335 and BS614_RS25345 and BS614_RS25340 and BS614_RS11230 and BS614_RS11225.
- Phosphoenolpyruvate [cytosol] + GLUM [extracellular space] ⇌ Pyruvate [cytosol] + D-Glucosamine phosphate [cytosol]. D-glucosamine transport via PEP:Pyr PTS, encoded by BS614_RS26795 and ptsP [BS614_RS23875] and ptsP [BS614_RS26790].
- Phosphoenolpyruvate [cytosol] + D-Fructose [extracellular space] ⇌ Pyruvate [cytosol] + D-fructose-1-phosphate [cytosol]. D-fructose transport via PEP:Pyr PTS, encoded by BS614_RS13770 and BS614_RS26795 and BS614_RS05965 and ptsP [BS614_RS26790] and ptsP [BS614_RS23875].
- Phosphoenolpyruvate [cytosol] + D-Mannitol [extracellular space] ⇌ Pyruvate [cytosol] + D-mannitol-1-phosphate [cytosol]. mannitol transport via PEP:Pyr PTS, encoded by BS614_RS26765 and BS614_RS26795 and BS614_RS26755 and ptsP [BS614_RS26790] and ptsP [BS614_RS23875].
- Phosphoenolpyruvate [cytosol] + Maltose [extracellular space] ⇌ Pyruvate [cytosol] + maltose-6-phosphate [cytosol]. maltose transport via PEP:Pyr PTS, encoded by BS614_RS26795 and ptsP [BS614_RS26790] and ptsP [BS614_RS23875].
- Phosphoenolpyruvate [cytosol] + Sucrose [extracellular space] ⇌ Pyruvate [cytosol] + 6-Phosphosucrose [cytosol]. sucrose transport via PEP:Pyr PTS, encoded by ptsP [BS614_RS26790] and BS614_RS26795 and ptsP [BS614_RS23875] and BS614_RS17310.
- Phosphoenolpyruvate [cytosol] + Dulcose [extracellular space] ⇌ Pyruvate [cytosol] + Galactitol 1-phosphate [cytosol]. Galactitol transport via PEP:Pyr PTS, encoded by BS614_RS26795 and ptsP [BS614_RS26790] and ptsP [BS614_RS23875].
- Phosphoenolpyruvate [cytosol] + N-Acetyl-D-glucosamine [extracellular space] ⇌ Pyruvate [cytosol] + N-Acetyl-D-glucosamine 6-phosphate [cytosol]. N-Acetyl-D-glucosamine transport via PEP:Pyr PTS, encoded by BS614_RS26795 and BS614_RS23880 and ptsP [BS614_RS26790] and ptsP [BS614_RS23875].
- Phosphoenolpyruvate [cytosol] + Ursin [extracellular space] ⇌ Pyruvate [cytosol] + Arbutin-6P [cytosol]. arbutin transport via PEP:Pyr PTS, encoded by BS614_RS25585 and BS614_RS25785 and BS614_RS21775 and BS614_RS21720 and BS614_RS25580 and BS614_RS26795 and BS614_RS21715 and ptsP [BS614_RS26790] and BS614_RS22235 and BS614_RS19700 and BS614_RS05490 and ptsP [BS614_RS23875] and BS614_RS04750 and BS614_RS17340 and BS614_RS05500 and BS614_RS08205.
- Phosphoenolpyruvate [cytosol] + Sorbitol [extracellular space] ⇌ Pyruvate [cytosol] + Sorbitol 6-phosphate [cytosol]. D-sorbitol transport via PEP:Pyr PTS, encoded by BS614_RS26795 and ptsP [BS614_RS23875] and ptsP [BS614_RS26790].
- Phosphoenolpyruvate [cytosol] + D-Mannose [extracellular space] ⇌ Pyruvate [cytosol] + D-mannose-6-phosphate [cytosol]. D-mannose transport via PEP:Pyr PTS, encoded by BS614_RS26795 and ptsP [BS614_RS26790] and ptsP [BS614_RS23875].
- D-Glucose [extracellular space] + Phosphoenolpyruvate [cytosol] ⇌ Pyruvate [cytosol] + D-glucose-6-phosphate [cytosol]. D-glucose transport via PEP:Pyr PTS, encoded by ptsG [BS614_RS26800] or (ptsG [BS614_RS26800] and BS614_RS26795 and ptsP [BS614_RS26790] and ptsP [BS614_RS23875]).
- Phosphoenolpyruvate [cytosol] + TRHL [extracellular space] ⇌ Pyruvate [cytosol] + Trehalose 6-phosphate [cytosol]. trehalose transport via PEP:Pyr PTS, encoded by treP [BS614_RS16635] and BS614_RS26795 and ptsP [BS614_RS26790] and ptsP [BS614_RS23875].
- H2O [cytosol] + ATP [cytosol] + Glycerol-3-phosphate [extracellular space] → ADP [cytosol] + Phosphate [cytosol] + H+ [cytosol] + Glycerol-3-phosphate [cytosol]. ATP phosphohydrolase (glycerol-3-phosphate-importing) (EC 3.6.3.20, 7.6.2.j), encoded by BS614_RS05290 or (BS614_RS10665 and BS614_RS02120) or BS614_RS10660.
- L-Arginine [extracellular space] + Ornithine [cytosol] ⇌ L-Arginine [cytosol] + Ornithine [extracellular space]. arginine/ornithine antiporter, encoded by BS614_RS02005.
- H2O [cytosol] + ATP [cytosol] + L-Methionine [extracellular space] → ADP [cytosol] + Phosphate [cytosol] + L-Methionine [cytosol] + H+ [cytosol]. nonpolar-amino-acid-transporting ATPase (EC 3.6.3.22), encoded by BS614_RS08335 and BS614_RS28435 and BS614_RS28440 and BS614_RS08340.
- H+ [extracellular space] + 2-keto-3-deoxygluconate [extracellular space] ⇌ H+ [cytosol] + 2-keto-3-deoxygluconate [cytosol]. 2-dehydro-3-deoxy-D-gluconate transport via proton symport, reversible, encoded by BS614_RS04760 and BS614_RS04500.
- H2O [cytosol] + ATP [cytosol] + Spermidine [extracellular space] → ADP [cytosol] + Phosphate [cytosol] + H+ [cytosol] + Spermidine [cytosol]. spermidine transport via ABC system (EC 3.6.3.31), encoded by BS614_RS00905 and BS614_RS05210 and BS614_RS00895 and BS614_RS20595 and BS614_RS00965 and BS614_RS00910 and BS614_RS00900 and BS614_RS20585 and BS614_RS00960 and BS614_RS20600 and BS614_RS20590 and BS614_RS00970 and BS614_RS00980.
- H+ [extracellular space] + Xylose [extracellular space] ⇌ H+ [cytosol] + Xylose [cytosol]. D-xylose transport in via proton symport, encoded by BS614_RS20225.
- H2O [cytosol] + ATP [cytosol] + D-Methionine [extracellular space] → ADP [cytosol] + Phosphate [cytosol] + H+ [cytosol] + D-Methionine [cytosol]. D-methionine transport via ABC system (EC 7.4.2.j), encoded by BS614_RS28440 and BS614_RS28435 and BS614_RS08340 and BS614_RS08335.
- H2O [cytosol] + ATP [cytosol] + Putrescine [extracellular space] → ADP [cytosol] + Phosphate [cytosol] + H+ [cytosol] + Putrescine [cytosol]. putrescine transport via ABC system (EC 3.6.3.31), encoded by BS614_RS05210 and BS614_RS00895 and BS614_RS00965 and BS614_RS20595 and BS614_RS00905 and BS614_RS00910 and BS614_RS00900 and BS614_RS20585 and BS614_RS20600 and BS614_RS00970 and BS614_RS20590 and BS614_RS00960 and BS614_RS00980.
- H2O [cytosol] + ATP [cytosol] + L-Arabinose [extracellular space] → ADP [cytosol] + Phosphate [cytosol] + H+ [cytosol] + L-Arabinose [cytosol]. L-arabinose transport via ABC system, encoded by (BS614_RS14430 and BS614_RS28185 and BS614_RS00490 and BS614_RS28190 and BS614_RS28790 and BS614_RS12620 and BS614_RS06450 and BS614_RS06455 and BS614_RS29645 and BS614_RS12610 and BS614_RS01255 and BS614_RS01450 and BS614_RS14435 and BS614_RS14440 and BS614_RS01440 and BS614_RS18360 and BS614_RS29640 and BS614_RS01245 and BS614_RS19795 and BS614_RS06460 and BS614_RS01445) or BS614_RS03765 or chvE [BS614_RS26540] or (mmsA [BS614_RS26535] and BS614_RS15925) or (BS614_RS14725 and BS614_RS20290) or mmsB [BS614_RS26530].
- H2O [cytosol] + ATP [cytosol] + Amylotriose [extracellular space] → ADP [cytosol] + Phosphate [cytosol] + H+ [cytosol] + Amylotriose [cytosol]. ATP phosphohydrolase (disaccharide-importing) (EC 3.6.3.18), encoded by BS614_RS18350 and BS614_RS08610 and BS614_RS29635 and BS614_RS01250 and BS614_RS08615 and BS614_RS01565 and BS614_RS08605.
- H2O [cytosol] + ATP [cytosol] + L-Aspartate [extracellular space] → ADP [cytosol] + Phosphate [cytosol] + L-Aspartate [cytosol] + H+ [cytosol]. ATP phosphohydrolase (polar-amino-acid-importing) (EC 3.6.3.21), encoded by BS614_RS05070.
- H2O [cytosol] + ATP [cytosol] + Maltose [extracellular space] → ADP [cytosol] + Phosphate [cytosol] + H+ [cytosol] + Maltose [cytosol]. Maltose-ABC transport (EC 3.6.3.18, 3.6.3.19, 3.A.1.1.-), encoded by (BS614_RS14430 and BS614_RS28185 and BS614_RS00490 and BS614_RS28190 and BS614_RS28790 and BS614_RS12620 and BS614_RS12610 and BS614_RS06455 and BS614_RS29645 and BS614_RS06450 and BS614_RS01255 and BS614_RS01450 and BS614_RS14435 and BS614_RS14440 and BS614_RS01440 and BS614_RS18360 and BS614_RS29640 and BS614_RS01245 and BS614_RS19795 and BS614_RS06460 and BS614_RS01445) or BS614_RS03765 or (BS614_RS07070 and BS614_RS07075 and BS614_RS04805 and BS614_RS04810 and BS614_RS07080 and BS614_RS00590) or (BS614_RS18350 and BS614_RS08610 and BS614_RS29635 and BS614_RS01250 and BS614_RS08615 and BS614_RS01565 and BS614_RS08605).
- H2O [cytosol] + ATP [cytosol] + L-Glutamate [extracellular space] → ADP [cytosol] + Phosphate [cytosol] + L-Glutamate [cytosol] + H+ [cytosol]. ATP phosphohydrolase (polar-amino-acid-importing) (EC 3.6.3.21), encoded by BS614_RS05070.
- H2O [cytosol] + ATP [cytosol] + BET [extracellular space] → ADP [cytosol] + Phosphate [cytosol] + H+ [cytosol] + BET [cytosol]. Glycine betaine transport via ABC system (EC 3.A.1.12.-), encoded by (BS614_RS10690 and BS614_RS17125) or BS614_RS19040 or (BS614_RS19030 and opuFB [BS614_RS17130] and BS614_RS19035) or (BS614_RS10690 and BS614_RS17125).
- Formate [extracellular space] + H+ [extracellular space] ⇌ Formate [cytosol] + H+ [cytosol]. formate transport in via proton symport, encoded by BS614_RS00630.
- H2O [cytosol] + ATP [cytosol] + L-Proline [extracellular space] → ADP [cytosol] + Phosphate [cytosol] + H+ [cytosol] + L-Proline [cytosol]. nonpolar-amino-acid-transporting ATPase (EC 3.6.3.22), encoded by BS614_RS19040 or (BS614_RS19030 and opuFB [BS614_RS17130] and BS614_RS19035).
- Mn2+ [extracellular space] + H+ [extracellular space] → Mn2+ [cytosol] + H+ [cytosol]. manganese transport in via proton symport (EC 2.A.55.-.-), encoded by BS614_RS10960.
- H2O [cytosol] + ATP [cytosol] + D-Ribose [extracellular space] → ADP [cytosol] + Phosphate [cytosol] + H+ [cytosol] + D-Ribose [cytosol]. monosaccharide-transporting ATPase (EC 3.6.3.17), encoded by BS614_RS10555 and rbsD [BS614_RS18470] and BS614_RS18480 and rbsB [BS614_RS18485] and BS614_RS22600 and BS614_RS22595 and yjfF [BS614_RS15935] and BS614_RS18475.
- H2O [cytosol] + ATP [cytosol] + crotonobetaine [extracellular space] → ADP [cytosol] + Phosphate [cytosol] + H+ [cytosol] + crotonobetaine [cytosol]. Crotono-betaine ABC transport, encoded by BS614_RS10690 and BS614_RS17125.
- H2O [cytosol] + ATP [cytosol] + Maltohexaose [extracellular space] → ADP [cytosol] + Phosphate [cytosol] + H+ [cytosol] + Maltohexaose [cytosol]. maltohexaose transport via ABC system, encoded by (BS614_RS01250 and BS614_RS08610) or (BS614_RS18350 and BS614_RS08615 and BS614_RS29635) or (BS614_RS01565 and BS614_RS08605).
- H2O [cytosol] + ATP [cytosol] + L-Glutamine [extracellular space] → ADP [cytosol] + Phosphate [cytosol] + L-Glutamine [cytosol] + H+ [cytosol]. ATP phosphohydrolase (polar-amino-acid-importing) (EC 3.6.3.21, 7.4.2.1), encoded by BS614_RS18520 and BS614_RS05605.
- H2O [cytosol] + ATP [cytosol] + Thiamin [extracellular space] → ADP [cytosol] + Phosphate [cytosol] + H+ [cytosol] + Thiamin [cytosol]. thiamine transport via ABC system (EC 7.6.2.p), encoded by BS614_RS08315 and BS614_RS08320.
- H2O [cytosol] + ATP [cytosol] + D-Glucose [extracellular space] → ADP [cytosol] + Phosphate [cytosol] + D-Glucose [cytosol] + H+ [cytosol]. D-Glucose-ABC transport (EC 7.5.2.-), encoded by (BS614_RS14430 and BS614_RS28185 and BS614_RS00490 and BS614_RS28190 and BS614_RS28790 and BS614_RS12620 and BS614_RS12610 and BS614_RS29645 and BS614_RS06455 and BS614_RS06450 and BS614_RS01255 and BS614_RS01450 and BS614_RS14435 and BS614_RS14440 and BS614_RS18360 and BS614_RS01440 and BS614_RS29640 and BS614_RS01245 and BS614_RS19795 and BS614_RS06460 and BS614_RS01445) or BS614_RS03765.

Genes: BS614_RS09295, mglC, BS614_RS09290, BS614_RS25335, BS614_RS25345, BS614_RS25340, BS614_RS11230, BS614_RS11225, BS614_RS26795, ptsP, BS614_RS13770, BS614_RS05965, BS614_RS05290, BS614_RS10665, BS614_RS02120, BS614_RS10660, BS614_RS26765, BS614_RS26755, BS614_RS02005, BS614_RS08335, BS614_RS28435, BS614_RS28440, BS614_RS08340, BS614_RS17310, BS614_RS04760, BS614_RS04500, BS614_RS00905, BS614_RS05210, BS614_RS00895, BS614_RS20595, BS614_RS00965, BS614_RS00910, BS614_RS00900, BS614_RS20585, BS614_RS00960, BS614_RS20600, BS614_RS20590, BS614_RS00970, BS614_RS00980, BS614_RS20225, BS614_RS23880, BS614_RS25585, BS614_RS25785, BS614_RS21775, BS614_RS21720, BS614_RS25580, BS614_RS21715, BS614_RS22235, BS614_RS19700, BS614_RS05490, BS614_RS04750, BS614_RS17340, BS614_RS05500, BS614_RS08205, BS614_RS14430, BS614_RS28185, BS614_RS00490, BS614_RS28190, BS614_RS28790, BS614_RS12620, BS614_RS06450, BS614_RS06455, BS614_RS29645, BS614_RS12610, BS614_RS01255, BS614_RS01450, BS614_RS14435, BS614_RS14440, BS614_RS01440, BS614_RS18360, BS614_RS29640, BS614_RS01245, BS614_RS19795, BS614_RS06460, BS614_RS01445, BS614_RS03765, chvE, mmsA, BS614_RS15925, BS614_RS14725, BS614_RS20290, mmsB, BS614_RS18350, BS614_RS08610, BS614_RS29635, BS614_RS01250, BS614_RS08615, BS614_RS01565, BS614_RS08605, BS614_RS05070, BS614_RS07070, BS614_RS07075, BS614_RS04805, BS614_RS04810, BS614_RS07080, BS614_RS00590, BS614_RS10690, BS614_RS17125, BS614_RS19040, BS614_RS19030, opuFB, BS614_RS19035, BS614_RS00630, BS614_RS10960, ptsG, treP, BS614_RS10555, rbsD, BS614_RS18480, rbsB, BS614_RS22600, BS614_RS22595, yjfF, BS614_RS18475, BS614_RS18520, BS614_RS05605, BS614_RS08315, BS614_RS08320